One subsystem of Photobacterium_phosphoreum_A38_bc82_testmultiplegenomes (TheMEMOLab/SalmonMicrobialGenomeAtlas_SMGA), a genome-scale metabolic model of Photobacterium phosphoreum: 5 reactions and 4 genes.
The model file names no subsystems; reactions are grouped by the subsystem or pathway that their identifiers have in BiGG, VMH, KEGG or MetaCyc, so a group may be only a fragment of its pathway.

reaction | equation | compartment | EC | gene rule | PMID
L lysine NADPH oxygen oxidoreductase 6 hydroxylating | O2 + NADPH + L-Lysine → H2O + NADP+ + N6-Hydroxy-L-lysine | cytosol | 1.14.13.59 | Photobacterium_phosphoreum_A38_bc82__testmultiplegenomes.RAST.CDS.4505 or Photobacterium_phosphoreum_A38_bc82__testmultiplegenomes.RAST.CDS.4505 | -
L Lysine 2 3 aminomutase | L-Lysine ⇌ (3S)-3,6-Diaminohexanoate | cytosol | 5.4.3.2 | Photobacterium_phosphoreum_A38_bc82__testmultiplegenomes.RAST.CDS.2180 | -
L lysine carboxy lyase cadaverine forming | H+ + L-Lysine → CO2 + 1,5-Diaminopentane | cytosol | 4.1.1.18 | Photobacterium_phosphoreum_A38_bc82__testmultiplegenomes.RAST.CDS.1980 | -
Butanoyl CoA acceptor 2 3 oxidoreductase | H+ + NADH + Crotonoyl-CoA → NAD+ + Butanoyl-CoA | cytosol | 1.3.1.44, 1.3.8.1 | Photobacterium_phosphoreum_A38_bc82__testmultiplegenomes.RAST.CDS.1184 | -
R04175 | 6-Amino-2-oxohexanoate → H2O + H+ + Delta1-Piperideine-2-carboxylate | cytosol | - | unknown gene | -

Genes: Photobacterium_phosphoreum_A38_bc82__testmultiplegenomes.RAST.CDS.4505, Photobacterium_phosphoreum_A38_bc82__testmultiplegenomes.RAST.CDS.2180, Photobacterium_phosphoreum_A38_bc82__testmultiplegenomes.RAST.CDS.1980, Photobacterium_phosphoreum_A38_bc82__testmultiplegenomes.RAST.CDS.1184

Subsystem: Lysine degradation